# Cellular respiration > oxidative phosphorylation > NADH dehydrogenase complex > non-core modules > beta subcomplex > component NDUFB9

Organism: Acer truncatum
Source: MapMan bin assignment (PLAZA 5.0)

Genes assigned to this bin (1):
- Atru.chr5.3143

Identifier: 2.4.1.4.2.7
Parent bin: Cellular respiration > oxidative phosphorylation > NADH dehydrogenase complex > non-core modules > beta subcomplex
